Flagellar assembly - Acinetobacter zhairuonensis
KEGG pathway azu02040
Organism: Acinetobacter zhairuonensis (Prokaryotes > Bacteria > other Gammaproteobacteria > Acinetobacter)
The steps and any description are KEGG's general ones. This genome's genes are matched to them by orthology.
Only part of this genome's gene assignments is listed here.
Class: Cellular Processes > Cell motility

Genes
- rpoD (ACJQW4_01030): RNA polymerase primary sigma factor [K03086]
